A KEGG organism pathway
Organism: Acidithiobacillus thiooxidans (Prokaryotes > Bacteria > other Pseudomonadota > Acidithiobacillus)
Derived from the reference map by orthology, which does not show that the pathway is active here.

## Genes
  dnaQ (GCD22_00487): DNA polymerase III subunit epsilon [K02342; EC 2.7.7.7]
  dnaE (GCD22_02119): DNA polymerase III subunit alpha [K02337; EC 2.7.7.7]
  dnaX (GCD22_01112): DNA polymerase III, subunit gamma and tau [K02343; EC 2.7.7.7]
  holB (GCD22_01068): DNA polymerase III subunit delta [K02341; EC 2.7.7.7]
  holA (GCD22_00548): DNA polymerase III subunit delta [K02340; EC 2.7.7.7]
  holC (GCD22_02225): DNA polymerase III subunit chi [K02339; EC 2.7.7.7]
  dnaN (GCD22_00002): DNA polymerase III subunit beta [K02338; EC 2.7.7.7]
  dnaB (GCD22_03400): replicative DNA helicase [K02314; EC 5.6.2.3]
  dnaG (GCD22_00975): DNA primase [K02316; EC 2.7.7.101]
  ssb (GCD22_03429): single-stranded DNA-binding protein [K03111]
  ssb (GCD22_02529): single-stranded DNA-binding protein [K03111]
  GCD22_01906: hypothetical protein [K03111]
  rnhA (GCD22_00660): ribonuclease HI [K03469; EC 3.1.26.4]
  rnhA (GCD22_00486): ribonuclease HI [K03469; EC 3.1.26.4]
  rnhB (GCD22_02120): ribonuclease HII [K03470; EC 3.1.26.4]
  polA (GCD22_00116): DNA polymerase I [K02335; EC 2.7.7.7]
  ligA (GCD22_01355): DNA ligase (NAD(+)) LigA [K01972; EC 6.5.1.2]
  GCD22_01634: hypothetical protein [K01972; EC 6.5.1.2]

The pathway described above: DNA replication - Acidithiobacillus thiooxidans
KEGG pathway atx03030
Class: Genetic Information Processing > Replication and repair
